# Peptidoglycan biosynthesis - Clostridium pasteurianum DSM 525 = ATCC 6013
KEGG pathway cpat00550
Organism: Clostridium pasteurianum DSM 525 = ATCC 6013 (Prokaryotes > Bacteria > Clostridia > Clostridium)
The steps and any description are KEGG's general ones. This genome's genes are matched to them by orthology.
Class: Metabolism > Glycan biosynthesis and metabolism

[Reactions]
- UDP-N-acetyl-alpha-D-glucosamine => UDP-N-acetyl-3-(1-carboxyvinyl)-D-glucosamine. Phosphoenolpyruvate + UDP-N-acetyl-alpha-D-glucosamine <=> UDP-N-acetyl-3-(1-carboxyvinyl)-D-glucosamine + Orthophosphate (R00660, EC 2.5.1.7). Catalysed by UDP-N-acetylglucosamine 1-carboxyvinyltransferase: murA2 (CLPA_c35600), murA1 (CLPA_c39260).
- UDP-N-acetyl-3-(1-carboxyvinyl)-D-glucosamine => UDP-N-acetylmuramate. UDP-N-acetylmuramate + NAD+ <=> UDP-N-acetyl-3-(1-carboxyvinyl)-D-glucosamine + NADH + H+ (R03191, EC 1.3.1.98). Catalysed by UDP-N-acetylmuramate dehydrogenase: murB (CLPA_c27740).
- UDP-N-acetylmuramate => UDP-N-acetylmuramoyl-L-alanine. ATP + UDP-N-acetylmuramate + L-Alanine <=> ADP + Orthophosphate + UDP-N-acetylmuramoyl-L-alanine (R03193, EC 6.3.2.8). Catalysed by UDP-N-acetylmuramate--alanine ligase: murC (CLPA_c37550).
- UDP-N-acetylmuramoyl-L-alanine => UDP-N-acetylmuramoyl-L-alanyl-D-glutamate. ATP + UDP-N-acetylmuramoyl-L-alanine + D-Glutamate <=> ADP + Orthophosphate + UDP-N-acetylmuramoyl-L-alanyl-D-glutamate (R02783, EC 6.3.2.9). Catalysed by UDP-N-acetylmuramoylalanine--D-glutamate ligase: murD (CLPA_c37180).
- UDP-N-acetylmuramoyl-L-alanyl-gamma-D-glutamyl-L-lysine + D-Alanyl-D-alanine => UDPMurNAc(oyl-L-Ala-D-gamma-Glu-L-Lys-D-Ala-D-Ala). ATP + UDP-N-acetylmuramoyl-L-alanyl-gamma-D-glutamyl-L-lysine + D-Alanyl-D-alanine <=> ADP + Orthophosphate + UDPMurNAc(oyl-L-Ala-D-gamma-Glu-L-Lys-D-Ala-D-Ala) (R04573, EC 6.3.2.10). Catalysed by UDP-N-acetylmuramoyl-tripeptide--D-alanyl-D-alanine ligase: murF (CLPA_c18560).
- UDPMurNAc(oyl-L-Ala-D-gamma-Glu-L-Lys-D-Ala-D-Ala) + di-trans,poly-cis-Undecaprenyl phosphate => MurAc(oyl-L-Ala-D-gamma-Glu-L-Lys-D-Ala-D-Ala)-diphospho-undecaprenol. UDPMurNAc(oyl-L-Ala-D-gamma-Glu-L-Lys-D-Ala-D-Ala) + di-trans,poly-cis-Undecaprenyl phosphate <=> UMP + MurAc(oyl-L-Ala-D-gamma-Glu-L-Lys-D-Ala-D-Ala)-diphospho-undecaprenol (R05629, EC 2.7.8.13). Catalysed by phospho-N-acetylmuramoyl-pentapeptide-transferase: mraY (CLPA_c18570).
- MurAc(oyl-L-Ala-D-gamma-Glu-L-Lys-D-Ala-D-Ala)-diphospho-undecaprenol => Undecaprenyl-diphospho-N-acetylmuramoyl-(N-acetylglucosamine)-L-alanyl-gamma-D-glutamyl-L-lysyl-D-alanyl-D-alanine. MurAc(oyl-L-Ala-D-gamma-Glu-L-Lys-D-Ala-D-Ala)-diphospho-undecaprenol + UDP-N-acetyl-alpha-D-glucosamine <=> Undecaprenyl-diphospho-N-acetylmuramoyl-(N-acetylglucosamine)-L-alanyl-gamma-D-glutamyl-L-lysyl-D-alanyl-D-alanine + UDP (R05662, EC 2.4.1.227). Catalysed by UDP-N-acetylglucosamine--N-acetylmuramyl-(pentapeptide) pyrophosphoryl-undecaprenol N-acetylglucosamine transferase: murG (CLPA_c17460).
- Undecaprenyl-diphospho-N-acetylmuramoyl-(N-acetylglucosamine)-L-alanyl-gamma-D-glutamyl-L-lysyl-D-alanyl-D-alanine => Undecaprenyl-diphospho-N-acetylmuramoyl-(N-acetylglucosamine)-L-alanyl-D-isoglutaminyl-L-lysyl-D-alanyl-D-alanine. ATP + Undecaprenyl-diphospho-N-acetylmuramoyl-(N-acetylglucosamine)-L-alanyl-gamma-D-glutamyl-L-lysyl-D-alanyl-D-alanine + Ammonia <=> ADP + Orthophosphate + Undecaprenyl-diphospho-N-acetylmuramoyl-(N-acetylglucosamine)-L-alanyl-D-isoglutaminyl-L-lysyl-D-alanyl-D-alanine (R05030, EC 6.3.5.13). Catalysed by lipid II isoglutaminyl synthase (glutamine-hydrolysing): CLPA_c14530; lipid II isoglutaminyl synthase (glutamine-hydrolysing): CLPA_c14540.
- UDP-N-acetylmuramoyl-L-alanyl-D-glutamate => UDP-N-acetylmuramoyl-L-alanyl-gamma-D-glutamyl-meso-2,6-diaminopimelate. ATP + UDP-N-acetylmuramoyl-L-alanyl-D-glutamate + meso-2,6-Diaminoheptanedioate <=> ADP + Orthophosphate + UDP-N-acetylmuramoyl-L-alanyl-gamma-D-glutamyl-meso-2,6-diaminopimelate (R02788, EC 6.3.2.13). Catalysed by UDP-N-acetylmuramoyl-L-alanyl-D-glutamate--2,6-diaminopimelate ligase: murE (CLPA_c18550).
- UDP-N-acetylmuramoyl-L-alanyl-gamma-D-glutamyl-meso-2,6-diaminopimelate + D-Alanyl-D-alanine => UDP-N-acetylmuramoyl-L-alanyl-D-glutamyl-6-carboxy-L-lysyl-D-alanyl-D-alanine. ATP + UDP-N-acetylmuramoyl-L-alanyl-gamma-D-glutamyl-meso-2,6-diaminopimelate + D-Alanyl-D-alanine <=> ADP + Orthophosphate + UDP-N-acetylmuramoyl-L-alanyl-D-glutamyl-6-carboxy-L-lysyl-D-alanyl-D-alanine (R04617, EC 6.3.2.10). Catalysed by UDP-N-acetylmuramoyl-tripeptide--D-alanyl-D-alanine ligase: murF.
- UDP-N-acetylmuramoyl-L-alanyl-D-glutamyl-6-carboxy-L-lysyl-D-alanyl-D-alanine + di-trans,poly-cis-Undecaprenyl phosphate => Undecaprenyl-diphospho-N-acetylmuramoyl-L-alanyl-D-glutamyl-meso-2,6-diaminopimeloyl-D-alanyl-D-alanine. UDP-N-acetylmuramoyl-L-alanyl-D-glutamyl-6-carboxy-L-lysyl-D-alanyl-D-alanine + di-trans,poly-cis-Undecaprenyl phosphate <=> UMP + Undecaprenyl-diphospho-N-acetylmuramoyl-L-alanyl-D-glutamyl-meso-2,6-diaminopimeloyl-D-alanyl-D-alanine (R05630, EC 2.7.8.13). Catalysed by phospho-N-acetylmuramoyl-pentapeptide-transferase: mraY.
- Undecaprenyl-diphospho-N-acetylmuramoyl-L-alanyl-D-glutamyl-meso-2,6-diaminopimeloyl-D-alanyl-D-alanine => Undecaprenyl-diphospho-N-acetylmuramoyl-(N-acetylglucosamine)-L-alanyl-D-glutamyl-meso-2,6-diaminopimeloyl-D-alanyl-D-alanine. Undecaprenyl-diphospho-N-acetylmuramoyl-L-alanyl-D-glutamyl-meso-2,6-diaminopimeloyl-D-alanyl-D-alanine + UDP-N-acetyl-alpha-D-glucosamine <=> Undecaprenyl-diphospho-N-acetylmuramoyl-(N-acetylglucosamine)-L-alanyl-D-glutamyl-meso-2,6-diaminopimeloyl-D-alanyl-D-alanine + UDP (R05032, EC 2.4.1.227). Catalysed by UDP-N-acetylglucosamine--N-acetylmuramyl-(pentapeptide) pyrophosphoryl-undecaprenol N-acetylglucosamine transferase: murG.
- UDP-N-acetyl-3-(1-carboxyvinyl)-D-glucosamine => UDP-N-acetylmuramate. UDP-N-acetylmuramate + NADP+ <=> UDP-N-acetyl-3-(1-carboxyvinyl)-D-glucosamine + NADPH + H+ (R03192, EC 1.3.1.98). Catalysed by UDP-N-acetylmuramate dehydrogenase: murB.
- D-Alanine <=> D-Alanyl-D-alanine. ATP + 2 D-Alanine <=> ADP + Orthophosphate + D-Alanyl-D-alanine (R01150, EC 6.3.2.4). Catalysed by D-alanine-D-alanine ligase: ddl (CLPA_c02540).
- trans,trans-Farnesyl diphosphate => di-trans,poly-cis-Undecaprenyl diphosphate. trans,trans-Farnesyl diphosphate + 8 Isopentenyl diphosphate <=> di-trans,poly-cis-Undecaprenyl diphosphate + 8 Diphosphate (R06447, EC 2.5.1.31). Catalysed by undecaprenyl diphosphate synthase: uppS1 (CLPA_c16300), uppS2 (CLPA_c20470).
- di-trans,poly-cis-Undecaprenyl diphosphate => di-trans,poly-cis-Undecaprenyl phosphate. di-trans,poly-cis-Undecaprenyl diphosphate + H2O <=> di-trans,poly-cis-Undecaprenyl phosphate + Orthophosphate (R05627, EC 3.6.1.27). Catalysed by undecaprenyl-diphosphatase: uppP2 (CLPA_c09800), uppP (CLPA_c13720).

[Other genes on the map]
- pbpA1 (CLPA_c17280): penicillin-binding protein 1A [K05366; EC 2.4.99.28, 3.4.16.4]
- spoVE (CLPA_c18580): stage V sporulation protein E [K03588; EC 2.4.99.28]
- rodA (CLPA_c27780): putative FtsW-like protein [K03588; EC 2.4.99.28]
- mrdB (CLPA_c26600): Rod shape-determining protein RodA [K05837; EC 2.4.99.28]
- ftsW (CLPA_c26610): lipid II flippase FtsW [K05837; EC 2.4.99.28]
- CLPA_c23580: penicillin-binding protein 2 [K05515; EC 3.4.16.4]
- spoVD1 (CLPA_c18540): stage V sporulation protein D [K08384]
- spoVD2 (CLPA_c35810): stage V sporulation protein D [K08384]
- pbpA2 (CLPA_c27770): penicillin-binding protein A [K05364]
- dacB1 (CLPA_c15070): D-alanyl-D-alanine carboxypeptidase DacB [K07258; EC 3.4.16.4]
- dacF (CLPA_c19310): D-alanyl-D-alanine carboxypeptidase DacF [K07258; EC 3.4.16.4]
- dacB2 (CLPA_c19360): D-alanyl-D-alanine carboxypeptidase DacB [K07258; EC 3.4.16.4]
- dacB3 (CLPA_c23280): D-alanyl-D-alanine carboxypeptidase DacB [K07258; EC 3.4.16.4]
